L-histidine biosynthesis in Chitinophaga japonensis

Class: Amino-acid biosynthesis. Proteins placed by automatic annotation (unreviewed entries).

Sub-pathway: L-histidine from 5-phospho-alpha-D-ribose 1-diphosphate
Step 1 of 9: ATP phosphoribosyltransferase (EC 2.4.2.17). Genes: hisG (LX66_2398, A0A562T4L6)
  1-(5-phospho-beta-D-ribosyl)-ATP + diphosphate = 5-phospho-alpha-D-ribose 1-diphosphate + ATP [RHEA:18473]
Step 3 of 9: phosphoribosyl-AMP cyclohydrolase (EC 3.5.4.19); phosphoribosyl-ATP diphosphatase (EC 3.6.1.31). Genes: hisI (LX66_2412, A0A562T463)
  1-(5-phospho-beta-D-ribosyl)-5'-AMP + H2O = 1-(5-phospho-beta-D-ribosyl)-5-[(5-phospho-beta-D-ribosylamino)methylideneamino]imidazole-4-carboxamide [RHEA:20049]
  1-(5-phospho-beta-D-ribosyl)-ATP + H2O = 1-(5-phospho-beta-D-ribosyl)-5'-AMP + diphosphate + H(+) [RHEA:22828]
Step 4 of 9: 1-(5-phosphoribosyl)-5-[(5-phosphoribosylamino)methylideneamino]imidazole-4-carboxamide isomerase (EC 5.3.1.16). Genes: hisA (LX66_2410, A0A562T459)
  1-(5-phospho-beta-D-ribosyl)-5-[(5-phospho-beta-D-ribosylamino)methylideneamino]imidazole-4-carboxamide = 5-[(5-phospho-1-deoxy-D-ribulos-1-ylimino)methylamino]-1-(5-phospho-beta-D-ribosyl)imidazole-4-carboxamide [RHEA:15469]
Step 5 of 9: imidazole glycerol-phosphate synthase (EC 4.3.2.10). Genes: hisF (LX66_2411, A0A562T5I1)
  5-[(5-phospho-1-deoxy-D-ribulos-1-ylimino)methylamino]-1-(5-phospho-beta-D-ribosyl)imidazole-4-carboxamide + L-glutamine = D-erythro-1-(imidazol-4-yl)glycerol 3-phosphate + 5-amino-1-(5-phospho-beta-D-ribosyl)imidazole-4-carboxamide + L-glutamate + H(+) [RHEA:24793]
Step 5 of 9: imidazole glycerol-phosphate synthase (EC 4.3.2.10); glutaminase (EC 3.5.1.2). Genes: hisH (LX66_2409, A0A562T501)
  5-[(5-phospho-1-deoxy-D-ribulos-1-ylimino)methylamino]-1-(5-phospho-beta-D-ribosyl)imidazole-4-carboxamide + L-glutamine = D-erythro-1-(imidazol-4-yl)glycerol 3-phosphate + 5-amino-1-(5-phospho-beta-D-ribosyl)imidazole-4-carboxamide + L-glutamate + H(+) [RHEA:24793]
  L-glutamine + H2O = L-glutamate + NH4(+) [RHEA:15889]
Step 6 of 9: imidazoleglycerol-phosphate dehydratase (EC 4.2.1.19); histidinol-phosphatase (EC 3.1.3.15). Genes: hisB (LX66_2401, A0A562T5H1)
  D-erythro-1-(imidazol-4-yl)glycerol 3-phosphate = 3-(imidazol-4-yl)-2-oxopropyl phosphate + H2O [RHEA:11040]
  L-histidinol phosphate + H2O = L-histidinol + phosphate [RHEA:14465]
Step 7 of 9: histidinol-phosphate transaminase (EC 2.6.1.9). Genes: hisC (LX66_2400, A0A562T447)
  L-histidinol phosphate + 2-oxoglutarate = 3-(imidazol-4-yl)-2-oxopropyl phosphate + L-glutamate [RHEA:23744]
Step 9 of 9: histidinol dehydrogenase (EC 1.1.1.23). Genes: hisD (LX66_2399, A0A562T4Z2)
  L-histidinol + 2 NAD(+) + H2O = L-histidine + 2 NADH + 3 H(+) [RHEA:20641]
